A KEGG organism pathway
Organism: Methanosphaera sp. ISO3-F5 (Prokaryotes > Archaea > Methanobacteriota > Methanosphaera)
Genes are placed on KEGG's reference pathway by orthology. The organism may not use every step.

## Reactions
Succinate + Quinone => Fumarate + Hydroquinone. Quinone + Succinate <=> Hydroquinone + Fumarate (R02164, EC 1.3.5.1). Catalysed by succinate dehydrogenase flavoprotein subunit: PXD04_08025; succinate dehydrogenase iron-sulfur subunit: PXD04_08030.

## Other genes on the map
PXD04_01985: ATP synthase subunit A [K02117; EC 7.1.2.2, 7.2.2.1]
PXD04_01990: V-type ATP synthase subunit B [K02118]
PXD04_01975: V-type ATP synthase subunit C [K02119]
PXD04_01995: V-type ATP synthase subunit D [K02120]
PXD04_01970: V-type proton ATPase subunit E [K02121]
PXD04_01980: V-type ATP synthase subunit F [K02122]
PXD04_01955: V-type ATP synthase subunit H [K02107]
PXD04_01960: V-type ATP synthase subunit I [K02123]
PXD04_01965: V-type ATP synthase subunit K [K02124]
PXD04_06295: inorganic diphosphatase [K01507; EC 3.6.1.1]

The pathway described above: Oxidative phosphorylation - Methanosphaera sp. ISO3-F5
KEGG pathway meis00190
Class: Metabolism > Energy metabolism

## Modules complete in this genome
V/A-type ATPase, prokaryotes (M00159)
